Maturity onset diabetes of the young - Bos javanicus (banteng)
KEGG pathway bjv04950
Organism: Bos javanicus (banteng) (Eukaryotes > Animals > Mammals > Artiodactyla)
Derived from the reference map by orthology, which does not show that the pathway is active here.
Only part of this genome's gene assignments is listed here.
Class: Human Diseases > Endocrine and metabolic disease

[Interactions and regulation (reference wiring, genes placed by orthology)]
  ONECUT1 induces expression of PDX1.
  PDX1 induces expression of NR5A2.
  ONECUT1 induces expression of HNF1B and NEUROG3.
  NEUROG3 induces expression of NKX2-2, PAX6 and NEUROD1.
  HES1 inhibits NEUROG3.
  FOXA2 induces expression of PDX1.
  PDX1 induces expression of HNF4A.
  HNF4A induces expression of PKLR and SLC2A2.
  PAX6 induces expression of PDX1, GCK and INS.
  NKX2-2 induces expression of INS and GCK.
  NEUROD1 induces expression of INS and GCK.

[Genes]
  INS (133241617): insulin [K04526]
  HES1 (133244880): hairy and enhancer of split 1 [K06054]
  HNF4A (133259759): hepatocyte nuclear factor 4-alpha [K07292]
  SLC2A2 (133247363): MFS transporter, SP family, solute carrier family 2 (facilitated glucose transporter), member 2 [K07593]
  PDX1 (133258377): insulin promoter factor 1 [K07594]
  ONECUT1 (133254634): one cut domain, family member 1 (hepatocyte nuclear factor 6) [K08026]
  NR5A2 (133228210): nuclear receptor subfamily 5 group A member 2 [K08027]
  NEUROG3 (133240426): neurogenin 3 [K08028]
  NKX2-2 (133259194): homeobox protein Nkx-2.2 [K08029]
  PAX6 (133226920): paired box protein 6 [K08031]
  NEUROD1 (133257613): neurogenic differentiation factor 1 [K08033]
  HNF1B (133231764): transcription factor 2, hepatocyte nuclear factor 1-beta [K08034]
  FOXA2 (133259199): forkhead box protein A2, hepatocyte nuclear factor 3-beta [K08035]
  PKLR (133239759): pyruvate kinase isozymes R/L [K12406; EC 2.7.1.40]
  GCK (133246300): glucokinase [K12407; EC 2.7.1.2]
